Organism: Bos taurus

Inferred computationally, by protein orthology, from the curated human pathway; names of forms and residue numbers follow that pathway's proteins.

Steps in order:

Step 1: uPAR precursor + acyl-GPI -> uPAR-acyl-GPI + uPAR propeptide
Reaction: PLAUR(23-335) [endoplasmic reticulum membrane] + (ethanolamineP) mannose (a1-2) (ethanolamineP) mannose (a1-6) (ethanolamineP) mannose (a1-4) glucosaminyl-acyl-PI [lumenal side of endoplasmic reticulum membrane] → GPI-PLAUR [endoplasmic reticulum membrane] + PLAUR(306-335) [endoplasmic reticulum lumen]
Catalyst: GPI transamidase [endoplasmic reticulum membrane], GPI-anchor transamidase activity (active unit: PIGK) (EC 3)
Where:
  GPI-PLAUR: with glycine amide at 305
  GPI transamidase = complex of GPAA1, PIGT, PIGK, PIGU, PIGS
References, PMID: 9356492, 12802054, 11483512
Followed by: step 2

Step 2: uPAR-acyl-GPI + H2O -> uPAR + long-chain fatty acid
Reaction: GPI-PLAUR [endoplasmic reticulum membrane] + H2O [endoplasmic reticulum lumen] → LCFA(-) [endoplasmic reticulum membrane] + PLAUR [endoplasmic reticulum membrane]
Catalyst: E1BNQ0 [endoplasmic reticulum membrane], hydrolase activity, acting on ester bonds (EC 3.1)
Where:
  LCFA(-) = long-chain fatty acid anion
References, PMID: 14734546

Members (7): E1BNQ0, GPAA1, PIGK, PIGS, PIGT, PIGU, PLAUR

Name of the pathway: Attachment of GPI anchor to uPAR
Reactome R-BTA-162791; GO: attachment of GPI anchor to protein (GO:0016255)

Parent pathway: Post-translational modification: synthesis of GPI-anchored proteins

References, PMID: 1846368